Oxidative phosphorylation in Rattus norvegicus

Class: Energy metabolism. Proteins placed by automatic annotation (unreviewed entries).

Member: cytochrome-c oxidase (EC 7.1.1.9). Genes: COI (D6R479), Mt-co1 (Q06QA9), Co I (Q95938)
  4 Fe(II)-[cytochrome c] + O2 + 8 H(+)(in) = 4 Fe(III)-[cytochrome c] + 2 H2O + 4 H(+)(out) [RHEA:11436]
Other members. Genes: Cox6a2 (G3V8M4), COVIc (Q9Z1G9), Cox7b2 (A0A0G2K6P0), AABR07021736.1 (A0A8I5Y1C4), Cox4i1 (A0A8I5ZUV1), Cox4i2 (A0A8I5ZVG3), ENSRNOG00000069425 (A0A8I5ZVZ8), Cox7b (A0A8I5ZZJ9), LOC100361008 (A0A8I6A0L0), Cox7cl1 (A0A8I6ADD5), ENSRNOG00000066702 (A0A8I6AJT6), Cox5a (A0A8I6GM29), Cox6a1 (A0A8L2PZ08)
